# Monobactam biosynthesis - Deinococcus proteolyticus
KEGG pathway dpt00261
Organism: Deinococcus proteolyticus (Prokaryotes > Bacteria > Deinococcota > Deinococcus)
Genes are placed on KEGG's reference pathway by orthology. The organism may not use every step.
Class: Metabolism > Biosynthesis of other secondary metabolites

## Reactions
L-Aspartate => 4-Phospho-L-aspartate. ATP + L-Aspartate <=> ADP + 4-Phospho-L-aspartate (R00480, EC 2.7.2.4). Catalysed by aspartate kinase: Deipr_0941.
Pyruvate + L-Aspartate 4-semialdehyde => (2S,4S)-4-Hydroxy-2,3,4,5-tetrahydrodipicolinate. L-Aspartate 4-semialdehyde + Pyruvate <=> (2S,4S)-4-Hydroxy-2,3,4,5-tetrahydrodipicolinate + H2O (R10147, EC 4.3.3.7). Catalysed by 4-hydroxy-tetrahydrodipicolinate synthase: Deipr_1377.
(2S,4S)-4-Hydroxy-2,3,4,5-tetrahydrodipicolinate => 2,3,4,5-Tetrahydrodipicolinate. 2,3,4,5-Tetrahydrodipicolinate + NAD+ + H2O <=> (2S,4S)-4-Hydroxy-2,3,4,5-tetrahydrodipicolinate + NADH + H+ (R04198, EC 1.17.1.8). Catalysed by 4-hydroxy-tetrahydrodipicolinate reductase: Deipr_1378.
(2S,4S)-4-Hydroxy-2,3,4,5-tetrahydrodipicolinate => 2,3,4,5-Tetrahydrodipicolinate. 2,3,4,5-Tetrahydrodipicolinate + NADP+ + H2O <=> (2S,4S)-4-Hydroxy-2,3,4,5-tetrahydrodipicolinate + NADPH + H+ (R04199, EC 1.17.1.8). Catalysed by 4-hydroxy-tetrahydrodipicolinate reductase: Deipr_1378.

## Other genes on the map
Deipr_0985: aspartate-semialdehyde dehydrogenase [K00133; EC 1.2.1.11]
